Protein biosynthesis > organelle machinery > mitochondrial ribosome biogenesis > large ribosomal subunit proteome > component uL14m
Zea mays, MapMan bin assignment (MapMan store resource 537)

Identifier: 17.6.1.2.12
Parent bin: Protein biosynthesis > organelle machinery > mitochondrial ribosome biogenesis > large ribosomal subunit proteome

Genes assigned to this bin (2):
- LOC100282366 (Ribosomal protein L14p/L23e superfamily protein)
- LOC103629793 (50S ribosomal protein L14, mitochondrial-like)
